A KEGG organism pathway
Organism: Aquicella lusitana (Prokaryotes > Bacteria > other Gammaproteobacteria > Aquicella)
Projected from a reference pathway through KEGG orthologs, so not all of it need apply to this organism.

## Interactions and regulation (reference wiring, genes placed by orthology)
  The complex of fliN + AQULUS_23330 [fliM] + fliG acts indirectly on the complex of motA + motB.

## Genes
  fliG (AQULUS_23910): Flagellar motor switch protein FliG [K02410]
  AQULUS_23330: hypothetical protein [K02416]
  fliN (AQULUS_23340): Flagellar motor switch protein FliN [K02417]
  motA (AQULUS_23430): Motility protein A [K02556]
  motB (AQULUS_23440): Motility protein B [K02557]

This pathway is Bacterial chemotaxis - Aquicella lusitana.
KEGG pathway alg02030
Class: Cellular Processes > Cell motility
